# KCNMA1
Organism: Homo sapiens
Evidence: text mining, prediction, high-throughput screens or automatic expansion of pathway diagrams; not curated as such by hand
Identifier: Q12791
Protein name: Calcium-activated potassium channel subunit alpha-1

Text-mined or predicted regulation:
GSK3B (Glycogen synthase kinase-3 beta) acts on KCNMA1 [NetworKIN; PMID 17570479]
MAPK8 (Mitogen-activated protein kinase 8) acts on KCNMA1 [NetworKIN; PMID 17570479]
PRKCB (Protein kinase C beta type) acts on KCNMA1 [NetworKIN; PMID 17570479]
Signalling regulators without a cited paper, each acts on KCNMA1: PRKG2 [Reactome]
AR (Androgen receptor) regulates transcription of KCNMA1 [HTRIdb, ReMap, DoRothEA confidence D; PMID 20610535]
THRB (Thyroid hormone receptor beta) induces transcription of KCNMA1 [ExTRI; PMID 24012852]
TP73 (Tumor protein p73) regulates transcription of KCNMA1 [HTRIdb, ReMap, DoRothEA confidence D; PMID 21245298]
Transcription factors without a cited paper, each regulates transcription of KCNMA1: AHR, ARNT, ASCL1, ATF2, ATF3, BCL11A, BHLHE22, BHLHE40, BMAL1, CDX2, CEBPB, CEBPG, CLOCK, CREM, E2F7, EBF1, EOMES, ERG, ESRRA, FLI1, FOXA2, FOXM1, FOXO1, FOXP1, GABPA, GATA1, GATA6, GRHL2, HIF1A, HOXA9, HOXB13, HSF1, IRF4, JUN, KDM5B, KLF3, KLF4, LHX2, LYL1, MAFB, MAFF, MAFG, MAFK, MAX, MBD2, MBD3, MEF2A, MEF2C, MEIS1, MYC, MYCN, NANOG, NCOA2, NCOA3, NFE2L1, NFIC, NFKB2, NME2, NR3C1, NR4A1, ONECUT1, OTX2, PAX6, PAX8, PBX2, PDX1, POU2F2, POU5F1, PROX1, RBPJ, RELA, RELB, RUNX2, RUNX3, RXRA, SATB1, SETDB1, SIX2, SMAD1, SMAD3, SNAI2, SOX11, SOX2, SPIB, TBX21, TCF12, TEAD4, TERF1, TFAP2A, TP63, TWIST1, USF1, VDR, XBP1, YY1, ZC3H8, ZNF143, ZNF165, ZNF217, ZNF263, ZNF750, ZNF92 [ReMap, DoRothEA confidence D]; BATF, MYOD1, NFE2, NR2F2 [HOCOMOCO, ReMap, DoRothEA confidence C]; CTCF, EPAS1, ESR1, FOS, FOXA1, GATA2, HNF4A, RUNX1, STAT1, TAL1, TFAP2C, TP53 [PAZAR, ReMap, DoRothEA confidence B]; E2F1, E2F4, EGR1, ETS1, PRDM14 [PAZAR, DoRothEA confidence D]; ELK1, ETV4 [RegNetwork, TRED, DoRothEA confidence D]; FOSL1, FOSL2, JUND, LEF1, NFE2L2, PBX3, TCF7L2 [JASPAR, ReMap, DoRothEA confidence C]; GATA3 [HOCOMOCO, PAZAR, ReMap, DoRothEA confidence B]; JUNB, REST [HOCOMOCO, JASPAR, ReMap, DoRothEA confidence C]; PGR, SRF, TEAD1 [ARACNe-GTEx, ReMap, DoRothEA confidence C]
Phosphorylation at Ser924 by GSK3B [KEA; PMID 17570479]; MAPK8 [KEA; PMID 17570479]
Phosphorylation at Ser1195 by PRKG2 [Reactome]; PRKG1 [Reactome]